Organism: Arenimonas donghaensis DSM 18148 = HO3-R19. Proteins placed by automatic annotation (unreviewed entries).

Sub-pathway: L-proline from L-glutamate 5-semialdehyde
Step 1 of 1: pyrroline-5-carboxylate reductase (EC 1.5.1.2). Genes: proC (N788_11805, A0A087MJG5)
  L-proline + NAD(+) = (S)-1-pyrroline-5-carboxylate + NADH + 2 H(+) [RHEA:14105]
  L-proline + NADP(+) = (S)-1-pyrroline-5-carboxylate + NADPH + 2 H(+) [RHEA:14109]

Pathway: L-proline biosynthesis (amino-acid biosynthesis) in Arenimonas donghaensis DSM 18148 = HO3-R19.
